7-cyano-7-deazaguanine biosynthesis in Flavobacterium silvisoli

Class: Purine metabolism. Proteins placed by automatic annotation (unreviewed entries).

Member: 6-carboxytetrahydropterin synthase (EC 4.1.2.50). Genes: EZL74_07545 (A0A4Q9YZB6), EZL74_00620 (A0A4Q9Z8G8)
  7,8-dihydroneopterin 3'-triphosphate + H2O = 6-carboxy-5,6,7,8-tetrahydropterin + triphosphate + acetaldehyde + 2 H(+) [RHEA:27966]
Member: 7-carboxy-7-deazaguanine synthase (EC 4.3.99.3). Genes: queE (EZL74_02340, A0A4Q9Z9C0)
  6-carboxy-5,6,7,8-tetrahydropterin + H(+) = 7-carboxy-7-carbaguanine + NH4(+) [RHEA:27974]
